Organism: Pongo abelii. Proteins placed by automatic annotation (unreviewed entries).

Member: ribonucleoside-diphosphate reductase (EC 1.17.4.1). Genes: RRM1 (H2NEH7)
  a 2'-deoxyribonucleoside 5'-diphosphate + [thioredoxin]-disulfide + H2O = a ribonucleoside 5'-diphosphate + [thioredoxin]-dithiol [RHEA:23252]

Pathway: DNA replication (genetic information processing) in Pongo abelii.
